Carbohydrate metabolism > oxidative pentose phosphate pathway > non-oxidative phase > transketolase
Arabidopsis thaliana, MapMan bin assignment (Mercator4 X4, Ensembl Plants 39)

Identifier: 3.10.2.3
Parent bin: Carbohydrate metabolism > oxidative pentose phosphate pathway > non-oxidative phase

Genes assigned to this bin (2):
- AT2G45290 (Transketolase)
- AT3G60750 (Transketolase)
